# Protein modification > lipidation > Cys-linked S-acylation > protein S-acyltransferase (PAT17)

Organism: Spirodela polyrhiza
Source: MapMan bin assignment (MapMan store resource 545)

Genes assigned to this bin (1):
- spipo6g0042400

Identifier: 18.3.3.5
Parent bin: Protein modification > lipidation > Cys-linked S-acylation
